A KEGG organism pathway
Organism: Borrelia duttonii (Prokaryotes > Bacteria > Spirochaetota > Borrelia)
The steps and any description are KEGG's general ones. This genome's genes are matched to them by orthology.

Reaction sequence 1 (genes listed for only part of it)
Step 1: D-Fructose 6-phosphate <=> D-Mannose 6-phosphate. D-Mannose 6-phosphate <=> D-Fructose 6-phosphate (R00772, EC 5.3.1.8). Catalysed by mannose-6-phosphate isomerase: manA (BDU_401).
Step 2: D-Mannose 6-phosphate <=> D-Mannose 1-phosphate (R01818, EC 5.4.2.8). Catalysed by phosphomannomutase: cpsG (BDU_848).
Step 3: D-Mannose 1-phosphate => GDP-mannose. Reaction R00885. No gene is listed for this step.

Further reactions
D-Fructose 6-phosphate => D-Fructose 1,6-bisphosphate. ATP + D-Fructose 6-phosphate <=> ADP + D-Fructose 1,6-bisphosphate (R00756, EC 2.7.1.11). Catalysed by 6-phosphofructokinase 1: pfk (BDU_730).
D-Fructose 6-phosphate <=> D-Fructose 1,6-bisphosphate. Diphosphate + D-Fructose 6-phosphate <=> Orthophosphate + D-Fructose 1,6-bisphosphate (R00764, EC 2.7.1.90). Catalysed by diphosphate-dependent phosphofructokinase: pfpB (BDU_26).
D-Fructose 1,6-bisphosphate <=> D-Glyceraldehyde 3-phosphate. D-Fructose 1,6-bisphosphate <=> Glycerone phosphate + D-Glyceraldehyde 3-phosphate (R01068, EC 4.1.2.13). Catalysed by fructose-bisphosphate aldolase, class II: fba (BDU_443).
D-Glyceraldehyde 3-phosphate <=> Glycerone phosphate (R01015, EC 5.3.1.1). Catalysed by triosephosphate isomerase (TIM): tpi (BDU_59).
D-Fructose 1-phosphate <=> Glycerone phosphate + D-Glyceraldehyde (R02568, EC 4.1.2.13). Catalysed by fructose-bisphosphate aldolase, class II: fba.
D-Fructose 1-phosphate => D-Fructose 1,6-bisphosphate. ATP + D-Fructose 1-phosphate <=> ADP + D-Fructose 1,6-bisphosphate (R13203, EC 2.7.1.56). Catalysed by 1-phosphofructokinase: fruK (BDU_634).
D-Fructose => D-Fructose 1-phosphate. Protein N(pi)-phospho-L-histidine + D-Fructose <=> Protein histidine + D-Fructose 1-phosphate (R03232, EC 2.7.1.202). Catalysed by fructose PTS system EIIBC or EIIC component: fruA-1 (BDU_402), fruA-2 (BDU_633).

Name of this pathway: Fructose and mannose metabolism - Borrelia duttonii
KEGG pathway bdu00051
Class: Metabolism > Carbohydrate metabolism
